Arginine biosynthesis in Entomomonas asaccharolytica F2A

Genome GCF_016653615.1 (Gammaproteobacteria); 12 of 12 orthologous groups present.

- ArgA, N-acetylglutamate synthase (COG1246; EC 2.3.1.1): JHT90_RS07305 (WP_201095606.1, 155 aa), JHT90_RS15055 (WP_201092505.1, 434 aa)
  L-glutamate + acetyl-CoA = N-acetyl-L-glutamate + CoA + H(+)
- ArgJ, Glutamate N-acetyltransferase (ornithine transacetylase) (COG1364; EC 2.3.1.1;EC 2.3.1.35): JHT90_RS10150 (WP_201090662.1, 407 aa)
  L-glutamate + acetyl-CoA = N-acetyl-L-glutamate + CoA + H(+); N(2)-acetyl-L-ornithine + L-glutamate = N-acetyl-L-glutamate + L-ornithine
- ArgB, N-acetylglutamate kinase (COG0548; EC 2.7.2.8): JHT90_RS13615 (WP_201091942.1, 298 aa), JHT90_RS15055 (WP_201092505.1, 434 aa)
  N-acetyl-L-glutamate + ATP = N-acetyl-L-glutamyl 5-phosphate + ADP
- ArgC, N-acetyl-gamma-glutamylphosphate reductase (COG0002; EC 1.2.1.38): JHT90_RS02935 (WP_201093881.1, 344 aa)
  N-acetyl-L-glutamate 5-semialdehyde + phosphate + NADP(+) = N-acetyl-L-glutamyl 5-phosphate + NADPH + H(+)
- ArgD, Acetylornithine aminotransferase (COG0160; EC 2.6.1.11): JHT90_RS04770 (WP_201094745.1, 459 aa), JHT90_RS07680 (WP_201095802.1, 462 aa)
  N(2)-acetyl-L-ornithine + 2-oxoglutarate = N-acetyl-L-glutamate 5-semialdehyde + L-glutamate
- ArgD, Acetylornithine aminotransferase (COG4992; EC 2.6.1.11;EC 2.6.1.17): JHT90_RS04890 (WP_201094779.1, 406 aa)
  N(2)-acetyl-L-ornithine + 2-oxoglutarate = N-acetyl-L-glutamate 5-semialdehyde + L-glutamate; N-succinyl-(2S,6S)-2,6-diaminopimelate + 2-oxoglutarate = (S)-2-succinylamino-6-oxoheptanedioate + L-glutamate
- ArgE, Acetylornithine deacetylase (COG0624; EC 3.5.1.16): JHT90_RS07745 (WP_201090222.1, 380 aa), JHT90_RS15050 (WP_201092504.1, 379 aa)
  N(2)-acetyl-L-ornithine + H2O = L-ornithine + acetate
- CarA, Carbamoylphosphate synthase small subunit (COG0505; EC 6.3.5.5): JHT90_RS03780 (WP_201094327.1, 379 aa)
  hydrogencarbonate + L-glutamine + 2 ATP + H2O = carbamoyl phosphate + L-glutamate + 2 ADP + phosphate + 2 H(+)
- CarB, Carbamoylphosphate synthase large subunit (COG0458; EC 6.3.5.5): JHT90_RS03790 (WP_201094331.1, 1073 aa)
  hydrogencarbonate + L-glutamine + 2 ATP + H2O = carbamoyl phosphate + L-glutamate + 2 ADP + phosphate + 2 H(+)
- ArgF, Ornithine carbamoyltransferase (COG0078; EC 2.1.3.3): JHT90_RS05135 (WP_201094867.1, 303 aa)
  carbamoyl phosphate + L-ornithine = L-citrulline + phosphate + H(+)
- ArgG, Argininosuccinate synthase (COG0137; EC 6.3.4.5): JHT90_RS14775 (WP_201092404.1, 405 aa)
  L-citrulline + L-aspartate + ATP = 2-(N(omega)-L-arginino)succinate + AMP + diphosphate + H(+)
- ArgH, Argininosuccinate lyase (COG0165; EC 4.3.2.1): JHT90_RS01685 (WP_201095717.1, 464 aa)
  2-(N(omega)-L-arginino)succinate = fumarate + L-arginine
